Phenylacetate degradation in Hafnia alvei FB1

Class: Aromatic compound metabolism. Proteins placed by automatic annotation (unreviewed entries).

Member: phenylacetate--CoA ligase (EC 6.2.1.30). Genes: AT03_05985 (A0A097QZT1)
  2-phenylacetate + ATP + CoA = phenylacetyl-CoA + AMP + diphosphate [RHEA:20956]
